RNA biosynthesis > RNA polymerase II-dependent transcription > transcription co-activation > TAF module shared with SAGA/TFIId complexes > component TAF5
Physcomitrium patens, MapMan bin assignment (MapMan store resource 542)

Identifier: 15.3.4.1.1
Parent bin: RNA biosynthesis > RNA polymerase II-dependent transcription > transcription co-activation > TAF module shared with SAGA/TFIId complexes

Genes assigned to this bin (1):
- pp3c12_23330v3.1
